Hexose metabolism in Termitidicoccus mucosus

Class: Carbohydrate metabolism. Proteins placed by automatic annotation (unreviewed entries).

Member: aldose 1-epimerase (EC 5.1.3.3). Genes: AW736_25500 (A0A178IA76), AW736_19110 (A0A178IE51), AW736_00840 (A0A178IKB9), AW736_06120 (A0A178IMB0)
  alpha-D-glucose = beta-D-glucose [RHEA:10264]
